Chorismate biosynthesis in Alkalispirochaeta americana

Class: Metabolic intermediate biosynthesis. Proteins placed by automatic annotation (unreviewed entries).

Sub-pathway: chorismate from D-erythrose 4-phosphate and phosphoenolpyruvate
Step 1 of 7: 3-deoxy-7-phosphoheptulonate synthase (EC 2.5.1.54). Genes: SAMN05920897_10597 (A0A1N6QY70)
  D-erythrose 4-phosphate + phosphoenolpyruvate + H2O = 7-phospho-2-dehydro-3-deoxy-D-arabino-heptonate + phosphate [RHEA:14717]
Step 4 of 7: shikimate dehydrogenase (NADP(+)) (EC 1.1.1.25). Genes: SAMN05920897_11025 (A0A1N6TEP3)
  shikimate + NADP(+) = 3-dehydroshikimate + NADPH + H(+) [RHEA:17737]
Step 5 of 7: shikimate kinase (EC 2.7.1.71). Genes: aroK (SAMN05920897_10229, A0A1N6NXV0)
  shikimate + ATP = 3-phosphoshikimate + ADP + H(+) [RHEA:13121]
Step 6 of 7: 3-phosphoshikimate 1-carboxyvinyltransferase (EC 2.5.1.19). Genes: aroA (SAMN05920897_110124, A0A1N6TNK7)
  3-phosphoshikimate + phosphoenolpyruvate = 5-O-(1-carboxyvinyl)-3-phosphoshikimate + phosphate [RHEA:21256]
Step 7 of 7: chorismate synthase (EC 4.2.3.5). Genes: aroC (SAMN05920897_10228, A0A1N6NXU3)
  5-O-(1-carboxyvinyl)-3-phosphoshikimate = chorismate + phosphate [RHEA:21020]
